Organism: Silvanigrella paludirubra. Proteins placed by automatic annotation (unreviewed entries).

Sub-pathway: chorismate from D-erythrose 4-phosphate and phosphoenolpyruvate
Step 1 of 7: 3-deoxy-7-phosphoheptulonate synthase (EC 2.5.1.54). Genes: GCL60_02940 (A0A6N6VZY5)
  D-erythrose 4-phosphate + phosphoenolpyruvate + H2O = 7-phospho-2-dehydro-3-deoxy-D-arabino-heptonate + phosphate [RHEA:14717]
Step 3 of 7: 3-dehydroquinate dehydratase (EC 4.2.1.10). Genes: aroQ (GCL60_06335, A0A6N6VZF6)
  3-dehydroquinate = 3-dehydroshikimate + H2O [RHEA:21096]
Step 5 of 7: shikimate kinase (EC 2.7.1.71). Genes: aroK (GCL60_04570, A0A6N6VUK1)
  shikimate + ATP = 3-phosphoshikimate + ADP + H(+) [RHEA:13121]
Step 6 of 7: 3-phosphoshikimate 1-carboxyvinyltransferase (EC 2.5.1.19). Genes: aroA (GCL60_02970, A0A6N6W0Q0)
  3-phosphoshikimate + phosphoenolpyruvate = 5-O-(1-carboxyvinyl)-3-phosphoshikimate + phosphate [RHEA:21256]
Step 7 of 7: chorismate synthase (EC 4.2.3.5). Genes: aroC (GCL60_02965, A0A6N6VYM2)
  5-O-(1-carboxyvinyl)-3-phosphoshikimate = chorismate + phosphate [RHEA:21020]

Pathway: chorismate biosynthesis (metabolic intermediate biosynthesis) in Silvanigrella paludirubra.
